Organism: Cucumis sativus
Source: MapMan bin assignment (MapMan store resource 536)

Genes assigned to this bin (2):
- csav3_3g003440
- csav3_3g009410

MapMan bin: Chromatin organisation > post-translational histone modification > histone acetylation > HD1-type histone deacetylase family > class-I histone deacetylase activities > SNL-HDA19 histone deacetylase complex > associated component SAP18
Identifier: 12.3.2.3.1.2.3
Parent bin: Chromatin organisation > post-translational histone modification > histone acetylation > HD1-type histone deacetylase family > class-I histone deacetylase activities > SNL-HDA19 histone deacetylase complex
